# alpha-Linolenic acid metabolism - Megalobrama amblycephala (Wuchang bream)
KEGG pathway mamb00592
Organism: Megalobrama amblycephala (Wuchang bream) (Eukaryotes > Animals > Fishes > Cypriniformes)
Derived from the reference map by orthology, which does not show that the pathway is active here.
Class: Metabolism > Lipid metabolism

Reactions:
- OPC8-CoA => trans-2-Enoyl-OPC8-CoA. OPC8-CoA + FAD <=> trans-2-Enoyl-OPC8-CoA + FADH2 (R07888, EC 1.3.3.6). Catalysed by acyl-CoA oxidase: acox3 (125265187), acox1 (125274241).
- 3-Oxo-OPC8-CoA => OPC6-CoA. OPC6-CoA + Acetyl-CoA <=> CoA + 3-Oxo-OPC8-CoA (R07891, EC 2.3.1.16). Catalysed by acetyl-CoA acyltransferase 1: acaa1 (125258122).
- OPC6-CoA => trans-2-Enoyl-OPC6-CoA. OPC6-CoA + FAD <=> trans-2-Enoyl-OPC6-CoA + FADH2 (R07892, EC 1.3.3.6). Catalysed by acyl-CoA oxidase: acox3, acox1.
- 3-Oxo-OPC6-CoA => OPC4-CoA. OPC4-CoA + Acetyl-CoA <=> CoA + 3-Oxo-OPC6-CoA (R07895, EC 2.3.1.16). Catalysed by acetyl-CoA acyltransferase 1: acaa1.
- OPC4-CoA => trans-2-Enoyl-OPC4-CoA. OPC4-CoA + FAD <=> trans-2-Enoyl-OPC4-CoA + FADH2 (R07896, EC 1.3.3.6). Catalysed by acyl-CoA oxidase: acox3, acox1.
- 3-Oxo-OPC4-CoA => (+)-7-Isojasmonic acid CoA. (+)-7-Isojasmonic acid CoA + Acetyl-CoA <=> CoA + 3-Oxo-OPC4-CoA (R07899, EC 2.3.1.16). Catalysed by acetyl-CoA acyltransferase 1: acaa1.
- (9Z,12Z,15Z)-Octadecatrienoic acid => Stearidonic acid. (9Z,12Z,15Z)-Octadecatrienoic acid + Reduced acceptor + Oxygen <=> Stearidonic acid + Acceptor + 2 H2O (R07861, EC 1.14.19.-). Catalysed by acyl-CoA 6-desaturase (Delta-6 desaturase): fads2 (125246733).
- Phosphatidylcholine => (9Z,12Z,15Z)-Octadecatrienoic acid. Phosphatidylcholine + H2O <=> 1-Acyl-sn-glycero-3-phosphocholine + (9Z,12Z,15Z)-Octadecatrienoic acid (R07859, EC 3.1.1.4). Catalysed by secretory phospholipase A2: proca1 (125249355), pla2g3 (125262520), pla2g10 (125270000), pla2g12b (125277443), 125280058, 125280061, 125280062, 125280063; phospholipase B1, membrane-associated: plb1 (125268813); cytosolic phospholipase A2: 125245073, 125246655, pla2g4aa (125250122), 125261869, 125261870, 125262001, 125266030, 125266031, 125266034, 125266162, 125266251, 125266252, 125266253, 125266254, 125266255, 125266256, 125266257, 125266258, 125266259, 125266261, 125266268, 125266277, 125266278, 125266279, 125266336, pla2g4f.2 (125268789), pla2g4f.1 (125268790), pla2g4ab (125278200); calcium-independent phospholipase A2: pla2g6 (125253642); HRAS-like suppressor 3: 125258879, 125259348, 125274627.
- Phosphatidylcholine => (9Z,12Z,15Z)-Octadecatrienoic acid. Phosphatidylcholine + H2O <=> 2-Acyl-sn-glycero-3-phosphocholine + (9Z,12Z,15Z)-Octadecatrienoic acid (R07860, EC 3.1.1.32). Catalysed by HRAS-like suppressor 3: 125258879, 125259348, 125274627.
